Organism: Cenchrus purpureus
Source: MapMan bin assignment (PLAZA 5.0)

Genes assigned to this bin (4):
GWHGAORA032551, GWHGAORA056870, GWHGAORA043810, GWHGAORA032550

MapMan bin: Cell wall organisation > cell wall hydroxycinnamic acids > hydroxycinnamaldehyde dehydrogenase
Identifier: 21.5.1
Parent bin: Cell wall organisation > cell wall hydroxycinnamic acids
